Oxidative phosphorylation in Streptomyces angustmyceticus

Class: Energy metabolism. Proteins placed by automatic annotation (unreviewed entries).

Member: cytochrome-c oxidase (EC 7.1.1.9). Genes: ctaD1_1 (San01_00870, A0A5J4L6W2), ctaD1_2 (San01_55710, A0A5J4LFW6)
  4 Fe(II)-[cytochrome c] + O2 + 8 H(+)(in) = 4 Fe(III)-[cytochrome c] + 2 H2O + 4 H(+)(out) [RHEA:11436]
